Fatty acid beta-oxidation in Serpula lacrymans var. lacrymans S7.3

Class: Lipid metabolism. Proteins placed by automatic annotation (unreviewed entries).

Other members. Genes: SERLA73DRAFT_136385 (F8PUS7), SERLA73DRAFT_160398 (F8PXS3)
